Organism: Carica papaya
Source: MapMan bin assignment (PLAZA 5.0)

Genes assigned to this bin (1):
- Cpa.g.sc7.1

MapMan bin: Phytohormone action > signalling peptides > NCRP (non-cysteine-rich-peptide) category > IDL-peptide activity > IDA/IDL-peptide receptor (HAESA)
Identifier: 11.10.1.5.2
Parent bin: Phytohormone action > signalling peptides > NCRP (non-cysteine-rich-peptide) category > IDL-peptide activity
